One subsystem of 7998 (GEMsforTrophicLevels), a genome-scale metabolic model of Ictalurus punctatus: 96 reactions and 98 genes.

- CO2 + H2O ⇌ carbonate in the extracellular. HMR_5407 (EC 4.2.1.1), encoded by ENSIPUG00000001038 or ENSIPUG00000001906 or ENSIPUG00000002024 or ENSIPUG00000009886 or ENSIPUG00000011729 or ENSIPUG00000011745 or ENSIPUG00000013789 or ENSIPUG00000014223 or ENSIPUG00000017504 or ENSIPUG00000020847 or ENSIPUG00000021729 or ENSIPUG00000023469 or ENSIPUG00000024526. PMID 10938543, 11493685, 12713833, 12747791, 14640555, 17259996, 17504134, 17826101, 7011879, 7672338.
- carbonate → H+ + HCO3- in the extracellular. HMR 5409, no gene assigned.
- CO2 + H2O → H+ + HCO3- in the cytosol. HMR_3955 (EC 4.2.1.1), encoded by ENSIPUG00000001038 or ENSIPUG00000001906 or ENSIPUG00000002024 or ENSIPUG00000009886 or ENSIPUG00000011729 or ENSIPUG00000011745 or ENSIPUG00000013789 or ENSIPUG00000014223 or ENSIPUG00000017504 or ENSIPUG00000020847 or ENSIPUG00000021729 or ENSIPUG00000023469 or ENSIPUG00000024526.
- H+ + HCO3- ⇌ carbonate in the cytosol. HMR_8749, no gene assigned.
- CO2 + H2O ⇌ carbonate in the cytosol. HMR_5406 (EC 4.2.1.1), encoded by ENSIPUG00000001038 or ENSIPUG00000001906 or ENSIPUG00000002024 or ENSIPUG00000009886 or ENSIPUG00000011729 or ENSIPUG00000011745 or ENSIPUG00000013789 or ENSIPUG00000014223 or ENSIPUG00000017504 or ENSIPUG00000020847 or ENSIPUG00000021729 or ENSIPUG00000023469 or ENSIPUG00000024526. PMID 10938543, 11493685, 12713833, 12747791, 14640555, 17259996, 17504134, 17826101, 7011879, 7672338.
- 2 H2O2 → 2 H2O + O2 in the peroxisome. HMR_3984 (EC 1.11.1.6), encoded by ENSIPUG00000005727 or ENSIPUG00000016679 or ENSIPUG00000017081 or ENSIPUG00000022359. PMID 12054464, 1657986.
- H2O2 + methanol → formaldehyde + 2 H2O in the cytosol. HMR_4201 (EC 1.11.1.6, 1.11.1.7), encoded by ENSIPUG00000008838 or ENSIPUG00000010809 or ENSIPUG00000013233 or ENSIPUG00000016679 or ENSIPUG00000017081 or ENSIPUG00000022985. PMID 12054464.
- methanol + NAD+ → formaldehyde + H+ + NADH in the cytosol. HMR_4202 (EC 1.1.1.244), encoded by ENSIPUG00000003705 or ENSIPUG00000003792 or ENSIPUG00000004945 or ENSIPUG00000007448 or ENSIPUG00000014218.
- NH4+ ⇌ H+ + NH3 in the cytosol. HMR_5127, no gene assigned.
- NH4+ ⇌ H+ + NH3 in the extracellular. HMR_5128, no gene assigned.
- H2O + triphosphate → H+ + Pi + PPi in the cytosol. HMR_5363 (EC 3.6.1.25), no gene assigned. PMID 11278456.
- H2O + PPi → H+ + 2 Pi in the nucleus. HMR_7794, encoded by ENSIPUG00000001962 or ENSIPUG00000002423 or ENSIPUG00000010154 or ENSIPUG00000024312 or ENSIPUG00000024671.
- H2O + triphosphate → H+ + Pi + PPi in the mitochondria. HMR_8617, no gene assigned.
- H+ + HCO3- ⇌ carbonate in the mitochondria. HMR_8750, no gene assigned.
- CO2 + H2O ⇌ carbonate in the mitochondria. HMR_8751 (EC 4.2.1.1), encoded by ENSIPUG00000001906 or ENSIPUG00000014223.
- H2O2 + methanol → formaldehyde + 2 H2O in the lysosome. HMR_8752 (EC 1.11.1.7, 1.11.1.8, 1.11.2.2), encoded by ENSIPUG00000005018 or ENSIPUG00000010809 or ENSIPUG00000013233 or ENSIPUG00000022985.
- H+ + NADP+ + 2 reduced ferredoxin ⇌ NADPH + 2 oxidized ferredoxin in the mitochondria. HMR_7741 (EC 1.18.1.2), encoded by ENSIPUG00000005522.
- 2 ferrocytochrome B5 + 2 H+ + O2 + palmitoyl-CoA → 2 ferricytochrome B5 + 2 H2O + palmitoleoyl-CoA in the cytosol. Steroyl Coenzyme A, Hydrogen-Donor:Oxygen Oxidoreductase Polyunsaturated Fatty Acid Biosynthesis (EC 1.14.19.1), encoded by ENSIPUG00000001348 or ENSIPUG00000024654 or ENSIPUG00000024944. PMID 15907797, 17530838, 18286258.
- 2 ferrocytochrome B5 + 2 H+ + O2 + stearoyl-CoA → 2 ferricytochrome B5 + 2 H2O + oleoyl-CoA in the cytosol. Steroyl Coenzyme A, Hydrogen-Donor:Oxygen Oxidoreductase Polyunsaturated Fatty Acid Biosynthesis (EC 1.14.19.1), encoded by ENSIPUG00000001348 or ENSIPUG00000024654 or ENSIPUG00000024944. PMID 15907797, 17530838, 18286258.
- 3 H2O + 6-[(1S,2R)-1,2-dihydroxy-3-triphosphooxypropyl]-7,8-dihydropterin ⇌ dihydroneopterin + 2 H+ + 3 Pi in the extracellular. 2-Amino-4-Hydroxy-6- (Erythro-1, 2, 3-Trihydroxypropyl) Dihydropteridine Triphosphate Phosphohydrolase (Alkaline Optimum) (EC 3.1.3.1), encoded by ENSIPUG00000013180. PMID 1730777.
- H2O + NAD+ + 3,4-dihydroxymandelaldehyde ⇌ 2 H+ + NADH + 3,4-dihydroxymandelate in the mitochondria. 3, 4-Dihydroxymandelaldehyde:NAD+ Oxidoreductase Tyrosine Metabolism (EC 1.2.1.5), encoded by ENSIPUG00000001062 or ENSIPUG00000007886 or ENSIPUG00000008571 or ENSIPUG00000010995 or ENSIPUG00000023124. PMID 10424772, 11958479, 3466164.
- H2O + NADP+ + 3,4-dihydroxymandelaldehyde → 2 H+ + NADPH + 3,4-dihydroxymandelate in the mitochondria. 3, 4-Dihydroxymandelaldehyde:NADP+ Oxidoreductase Tyrosine Metabolism (EC 1.2.1.5), encoded by ENSIPUG00000001062 or ENSIPUG00000007886 or ENSIPUG00000008571 or ENSIPUG00000010995 or ENSIPUG00000023124. PMID 11790142, 12604221.
- H2O + NAD+ + 3-methoxy-4-hydroxyphenylacetaldehyde ⇌ 2 H+ + NADH + homovanillate in the mitochondria. 3-Methoxy-4-Hydroxyphenylacetaldehyde:NAD+ Oxidoreductase Tyrosine Metabolism (EC 1.2.1.5), encoded by ENSIPUG00000001062 or ENSIPUG00000007886 or ENSIPUG00000008571 or ENSIPUG00000010995 or ENSIPUG00000023124. PMID 17379813, 18621017.
- H2O + NADP+ + 3-methoxy-4-hydroxyphenylacetaldehyde → 2 H+ + NADPH + homovanillate in the mitochondria. 3-Methoxy-4-Hydroxyphenylacetaldehyde:NADP+ Oxidoreductase Tyrosine Metabolism (EC 1.2.1.5), encoded by ENSIPUG00000001062 or ENSIPUG00000007886 or ENSIPUG00000008571 or ENSIPUG00000010995 or ENSIPUG00000023124. PMID 1898068.
- H2O + NAD+ + 3-methoxy-4-hydroxyphenylglycolaldehyde ⇌ 2 H+ + NADH + vanillylmandelate in the mitochondria. 3-Methoxy-4-Hydroxyphenylglycolaldehyde:NAD+ Oxidoreductase Tyrosine Metabolism (EC 1.2.1.5), encoded by ENSIPUG00000001062 or ENSIPUG00000007886 or ENSIPUG00000008571 or ENSIPUG00000010995 or ENSIPUG00000023124. PMID 17379813, 18621017.
- H2O + NADP+ + 3-methoxy-4-hydroxyphenylglycolaldehyde → 2 H+ + NADPH + vanillylmandelate in the mitochondria. 3-Methoxy-4-Hydroxyphenylglycolaldehyde:NADP+ Oxidoreductase Tyrosine Metabolism (EC 1.2.1.5), encoded by ENSIPUG00000001062 or ENSIPUG00000007886 or ENSIPUG00000008571 or ENSIPUG00000010995 or ENSIPUG00000023124. PMID 17379813, 18621017.
- 4 H+ + uroporphyrinogen I ⇌ 4 CO2 + coproporphyrinogen I in the extracellular. Uroporphyrinogen I Carboxy-Lyase (EC 4.1.1.37), encoded by ENSIPUG00000002647. PMID 17360334.
- cholesterol + (2E)-hexadecenoyl-CoA → cholesterol-ester-palmn + CoA in the endoplasmic reticulum. Sterol O-Acyltransferase (EC 2.3.1.26), encoded by ENSIPUG00000017255 or ENSIPUG00000024423. PMID 2760547, 7822296, 9242919.
- sn-glycerol-3-phosphate + (2E)-hexadecenoyl-CoA → 1-acylglycerol-3P-palmn + CoA in the cytosol. Glycerol-3-Phosphate 1-O-Acyltransferase (EC 2.3.1.15), encoded by ENSIPUG00000003715 or ENSIPUG00000023560. PMID 12573444, 17170135, 17389595.
- H2O + GM1 → galactose + GM2 in the extracellular. D-Galactosyl-N-Acetyl-D-Galactosaminyl- (N-Acetylneuraminyl)-D- Galactosyl-D-Glucosylceramide Galactohydrolase (EC 3.2.1.23), encoded by ENSIPUG00000016904. PMID 12133002, 4475632, 5810070.
- butyryl-CoA + ubiquinone → crotonyl-CoA + ubiquinol in the mitochondria. Acyl-CoA Oxidase (EC 1.3.3.6), encoded by ENSIPUG00000002518 or ENSIPUG00000014161. PMID 17603022, 1774065, 3597357, 6240978, 7876265.
- gamma-linolenoyl-CoA + 4 H+ + 2 malonyl-CoA + 2 NADPH + 2 O2 → 4 CO2 + 2 CoA + dihomo-gamma-linolenoyl-CoA + 2 H2O + 2 NADP+ in the endoplasmic reticulum. Long-Chain-Acyl Coenzyme A Dehydrogenase (EC 2.3.1.86), no gene assigned.
- H+ + H2O2 + thiocyanate ⇌ H2O + hypothiocyanite in the extracellular. Dihydrolipoyl Dehydrogenase (EC 1.8.1.4), encoded by ENSIPUG00000010809. PMID 11013238, 9665099.
- H+ + H2O2 + thiocyanate ⇌ H2O + hypothiocyanite in the lysosome. Dihydrolipoyl Dehydrogenase (EC 1.8.1.4), encoded by ENSIPUG00000010809 or ENSIPUG00000013233. PMID 11013238, 9665099.
- H+ + H2O2 + thiocyanate ⇌ H2O + hypothiocyanite in the mitochondria. Dihydrolipoyl Dehydrogenase (EC 1.8.1.4), encoded by ENSIPUG00000011847 or ENSIPUG00000019876 or ENSIPUG00000020377. PMID 11013238, 9665099.
- H+ + H2O2 + thiocyanate ⇌ H2O + hypothiocyanite in the nucleus. Dihydrolipoyl Dehydrogenase (EC 1.8.1.4), encoded by ENSIPUG00000010809. PMID 11013238, 9665099.
- H2O + beta-casomorphin ⇌ isoleucine + beta-casomorphin (1-6) in the extracellular. RE0936, encoded by ENSIPUG00000014467. PMID 10969042, 11815627.
- H2O + neocasomorphin ⇌ isoleucine + neocasomorphin (1-5) in the extracellular. RE0937 (EC 3.1.6.2), encoded by ENSIPUG00000014467. PMID 10969042, 11815627.
- H2O + apelin-13 ⇌ phenylalanine + apelin-(1-12) in the extracellular. RE0938, encoded by ENSIPUG00000014467. PMID 10969042, 11384769, 11815627.
- 2 H2O + kinetensin ⇌ leucine + phenylalanine + kinetensin 1-7 in the extracellular. Chymase (EC 3.4.21.39), encoded by ENSIPUG00000012627. PMID 1800960.
- H2O + kinetensin ⇌ leucine + kinetensin 1-8 in the extracellular. Carboxypeptidase A (EC 3.4.17.1), encoded by ENSIPUG00000011190 or ENSIPUG00000012896 or ENSIPUG00000013685 or ENSIPUG00000013706. PMID 1800960.
- H2O + neuromedin N ⇌ leucine + neuromedin N(1-4) in the extracellular. Carboxypeptidase A (EC 3.4.17.1), encoded by ENSIPUG00000011190 or ENSIPUG00000012896 or ENSIPUG00000013685 or ENSIPUG00000013706. PMID 1309362.
- 3 H2O2 + 2 Cyanosulfurous Acid Anion → 6 H+ + 2 H2O + 2 sulfite + 2 Cyanate in the cytosol. Peroxidase (EC 1.11.1.7), encoded by ENSIPUG00000005018 or ENSIPUG00000013233. PMID 11013238.
- 3 H2O2 + 2 Cyanosulfurous Acid Anion → 6 H+ + 2 H2O + 2 sulfite + 2 Cyanate in the extracellular. Peroxidase (EC 1.11.1.7), encoded by ENSIPUG00000010809. PMID 11013238.
- 3 H2O2 + 2 Cyanosulfurous Acid Anion → 6 H+ + 2 H2O + 2 sulfite + 2 Cyanate in the lysosome. Peroxidase (EC 1.11.1.7), encoded by ENSIPUG00000010809 or ENSIPUG00000013233. PMID 11013238.
- 3 H2O2 + 2 Cyanosulfurous Acid Anion → 6 H+ + 2 H2O + 2 sulfite + 2 Cyanate in the nucleus. Peroxidase (EC 1.11.1.7), encoded by ENSIPUG00000010809. PMID 11013238.
- H2O + neurotensin ⇌ neurotensin 1-10 + neurotensin 11-13 in the mitochondria. Neurolysin (EC 3.4.24.16), encoded by ENSIPUG00000019570. PMID 11284698, 8869556, 9257187.
- 2 H2O + Dynorphin B ⇌ dynorphin A-(1-5) + Dynorphin B (10-13) + Dynorphin B (6-9) in the cytosol. Thimet Oligopeptidase (EC 3.4.24.15), no gene assigned. PMID 11284698, 8373360.
- H2O + 2,3-cyclic-UMP ⇌ H+ + 3-UMP in the extracellular. 2',3'-Cyclic-Nucleotide 3'-Phosphodiesterase (EC 3.1.4.37), encoded by ENSIPUG00000017367. PMID 12225906.
- H+ + NADH + O2 + allopregnanolone → H2O + NAD+ + 21-hydroxyallopregnanolone in the endoplasmic reticulum. Steroid 21-Monooxygenase (EC 1.14.99.10), encoded by ENSIPUG00000001383. PMID 12376740.
- H+ + NADH + O2 + 8-Dehydrocholesterol → H2O + NAD+ + 27Alpha-Hydroxy-8-Dehydrocholesterol in the cytosol. RE2221, no gene assigned. PMID 11254748, 12581873.
- H+ + NADH + O2 + 8-Dehydrocholesterol → H2O + NAD+ + 27Alpha-Hydroxy-8-Dehydrocholesterol in the mitochondria. RE2221, encoded by ENSIPUG00000009074 or ENSIPUG00000009127 or ENSIPUG00000009162 or ENSIPUG00000012197. PMID 11254748, 12581873.
- H2O + neuromedin B ⇌ neuromedin B(1-3) + neuromedin B(4-10) in the lysosome. Tripeptidyl-Peptidase I (EC 3.4.14.9), encoded by ENSIPUG00000021135. PMID 12038963.
- UDP-glucuronate + 3-carboxy-alpha-chromanol → UDP + alpha-CEHC-glucuronide in the endoplasmic reticulum. Glucuronosyltransferase (EC 2.4.1.17), encoded by ENSIPUG00000001120 or ENSIPUG00000001134 or ENSIPUG00000001375 or ENSIPUG00000003020 or ENSIPUG00000009765 or ENSIPUG00000017460 or ENSIPUG00000017554 or ENSIPUG00000022972. PMID 10191290.
- UDP-glucuronate + gamma-carboxyethyl-hydroxychroman → UDP + gamma-CEHC-glucuronide in the endoplasmic reticulum. Glucuronosyltransferase (EC 2.4.1.17), encoded by ENSIPUG00000001120 or ENSIPUG00000001134 or ENSIPUG00000001375 or ENSIPUG00000003020 or ENSIPUG00000009765 or ENSIPUG00000017460 or ENSIPUG00000017554 or ENSIPUG00000022972. PMID 10191290.
- H2O + 5-Ht-Moduline ⇌ L-Leucyl-L-Serine + L-Alanyl-L-Leucine in the cytosol. RE2444 (EC 2.5.1.18), no gene assigned. PMID 10440096.
- H2O + N-acetyl-seryl-aspartyl-lysyl-proline ⇌ N-acetyl-seryl-aspartate + lysyl-proline in the extracellular. Peptidyl-Dipeptidase A (EC 3.4.15.1), encoded by ENSIPUG00000014467. PMID 11244003.
- H+ + NADPH + O2 + Diazepam → formaldehyde + H2O + NADP+ + Nordazepam in the cytosol. Quinine 3-Monooxygenase (EC 1.14.13.67), no gene assigned. PMID 9586962.
- H+ + NADPH + O2 + Diazepam → H2O + NADP+ + formaldehyde + Nordazepam in the endoplasmic reticulum. Quinine 3-Monooxygenase (EC 1.14.13.67), encoded by ENSIPUG00000012514 or ENSIPUG00000012596 or ENSIPUG00000012663 or ENSIPUG00000012681 or ENSIPUG00000017942. PMID 9586962.
- chloride + H+ + H2O2 ⇌ H2O + hypochlorite in the extracellular. Peroxidase (EC 1.11.1.7), encoded by ENSIPUG00000010809. PMID 10753880.
- H+ + nitrite + hypochlorite ⇌ H2O + nitryl-chloride in the extracellular. Peroxidase (EC 1.11.1.7), encoded by ENSIPUG00000010809. PMID 9450756.
- H+ + H2O2 + chloride ⇌ H2O + hypochlorite in the lysosome. Peroxidase (EC 1.11.1.7), encoded by ENSIPUG00000010809 or ENSIPUG00000013233. PMID 10753880.
- H+ + hypochlorite + nitrite ⇌ H2O + nitryl-chloride in the lysosome. Peroxidase (EC 1.11.1.7), encoded by ENSIPUG00000010809 or ENSIPUG00000013233. PMID 9450756.
- H+ + H2O2 + chloride ⇌ H2O + hypochlorite in the nucleus. Peroxidase (EC 1.11.1.7), encoded by ENSIPUG00000010809. PMID 10753880.
- H+ + hypochlorite + nitrite ⇌ H2O + nitryl-chloride in the nucleus. Peroxidase (EC 1.11.1.7), encoded by ENSIPUG00000010809. PMID 9450756.
- H2O + gamma-CEHC-glucuronide ⇌ H+ + glucuronate + gamma-carboxyethyl-hydroxychroman in the extracellular. Beta-Glucuronidase (EC 3.2.1.31), encoded by ENSIPUG00000010379. PMID 10191290.
- H2O + alpha-CEHC-glucuronide ⇌ H+ + glucuronate + 3-carboxy-alpha-chromanol in the extracellular. Beta-Glucuronidase (EC 3.2.1.31), encoded by ENSIPUG00000010379. PMID 10191290, 10690708, 11087858, 11818531.
- H2O + gamma-CEHC-glucuronide ⇌ glucuronate + H+ + gamma-carboxyethyl-hydroxychroman in the lysosome. Beta-Glucuronidase (EC 3.2.1.31), encoded by ENSIPUG00000011688. PMID 10191290.
- H2O + alpha-CEHC-glucuronide ⇌ glucuronate + H+ + 3-carboxy-alpha-chromanol in the lysosome. Beta-Glucuronidase (EC 3.2.1.31), encoded by ENSIPUG00000011688. PMID 10191290, 10690708, 11087858, 11818531.
- UDP-glucuronate + 2-Hydroxyamino-3,8-Dimethylimidazo[4,5-F]Quinoxaline → H+ + UDP + 2-Hydroxyamino-Meiqx-N2-(Beta-1-Glucosiduronyl)-2-Hydroxyamino-3,8-Dimethylimidazo[4,5-F]Quinoxaline in the cytosol. Glucuronosyltransferase (EC 2.4.1.17), encoded by ENSIPUG00000003020 or ENSIPUG00000009765. PMID 10537291.
- UDP-glucuronate + 2-Hydroxyamino-3,8-Dimethylimidazo[4,5-F]Quinoxaline → H+ + UDP + 2-Hydroxyamino-Meiqx-N2-(Beta-1-Glucosiduronyl)-2-Hydroxyamino-3,8-Dimethylimidazo[4,5-F]Quinoxaline in the endoplasmic reticulum. Glucuronosyltransferase (EC 2.4.1.17), encoded by ENSIPUG00000001120 or ENSIPUG00000001134 or ENSIPUG00000001375 or ENSIPUG00000003020 or ENSIPUG00000009765 or ENSIPUG00000017460 or ENSIPUG00000017554 or ENSIPUG00000022972. PMID 10537291.
- 3 DHA + 5 H+ + 5 O2- → 3 10-peroxy-docosahexaenoate + 4 H2O in the cytosol. RE2852C, no gene assigned. PMID 10694406.
- 3-(Methylthio)Propionate ⇌ Methanethiol + Acrylate in the cytosol. RE3515 (EC 1.14.13.30), no gene assigned. PMID 479166.
- PAPS + P-Cresol → PAP + P-Cresol Sulfate in the cytosol. P-Cresol Sulfate Formation from P-Cresol, encoded by ENSIPUG00000002834 or ENSIPUG00000005762 or ENSIPUG00000011497 or ENSIPUG00000022172 or ENSIPUG00000022192 or ENSIPUG00000022361 or ENSIPUG00000022375 or ENSIPUG00000022384 or ENSIPUG00000022961 or ENSIPUG00000022965. PMID 19667173, 22306194.
- PAPS + Indoxyl → PAP + Indoxyl Sulfate in the cytosol. Indoxyl Sulfate Formation from Indoxyl, encoded by ENSIPUG00000002834 or ENSIPUG00000005762 or ENSIPUG00000011497 or ENSIPUG00000022172 or ENSIPUG00000022192 or ENSIPUG00000022361 or ENSIPUG00000022375 or ENSIPUG00000022384 or ENSIPUG00000022961 or ENSIPUG00000022965. PMID 11808865, 12064372, 21343587.
- SAM + Band Membrane Protein (Universal, Erythrocyte --> 2.1,3,4.1) ⇌ H+ + SAH + Band Membrane Protein (Methylated, Universal, Erythrocyte -> 2.1,3,4.1) in the cytosol. Band Membrane Protein-Methyltransferase, no gene assigned. PMID 21749716.
- H+ + OAA → CO2 + pyruvate in the cytosol. Oxaloacetate Decarboxylase (EC 1.1.1.38, 1.1.1.40, 4.1.1.3), no gene assigned.
- de-Fuc form of PA6 (wo peptide linkage) [cytosol] ⇌ de-Fuc form of PA6 (wo peptide linkage) [lysosome]. Transport of De-Fuc Form of Pa6, Lysosomal, no gene assigned.
- oxidized dithiothreitol + 3-hydroxy-2-methyl-3-phytyl-2,3-dihydronaphthoquinone → dithiothreitol + 2,3-epoxy-2,3-dihydro-2-methyl-3-phytyl-1,4-naphthoquinone in the cytosol. HMR_10070, no gene assigned.
- dADP + H2O + oxidized thioredoxin → ADP + thioredoxin in the mitochondria. 2-Deoxyuridine 5-Diphosphate:Oxidized-Thioredoxin 2-Oxidoreductase (EC 1.17.4.1), encoded by (ENSIPUG00000001867 and ENSIPUG00000021332 and ENSIPUG00000024380) or ((ENSIPUG00000007231 or ENSIPUG00000009504) and ENSIPUG00000001867 and ENSIPUG00000024380). PMID 5553404, 5671058.
- NADP+ + thioredoxin → H+ + NADPH + oxidized thioredoxin in the mitochondria. NADPH:Oxidized-Thioredoxin Oxidoreductase (EC 1.8.1.9), encoded by ENSIPUG00000017765. PMID 5553404, 5671058.
- dGDP + H2O + oxidized thioredoxin → GDP + thioredoxin in the mitochondria. 2-Deoxyuridine 5-Diphosphate:Oxidized-Thioredoxin 2-Oxidoreductase (EC 1.17.4.1), encoded by (ENSIPUG00000001867 and ENSIPUG00000021332 and ENSIPUG00000024380) or ((ENSIPUG00000007231 or ENSIPUG00000009504) and ENSIPUG00000001867 and ENSIPUG00000024380). PMID 5553404, 5671058.
Boundary reactions, extracellular, both ways: PI pool; 12(S)-HHT; 5-S-glutathionyl-L-dopa; 5-S-Cysteinylglycine Dopa; 5-S-cysteinyldopa; Galactosyl Glucosyl Ceramide; GA1; GM1alpha; GM2alpha; Ganglioside Gm1; GM1b; GD1b; GT1b; NADH.

Genes: ENSIPUG00000001038, ENSIPUG00000001906, ENSIPUG00000002024, ENSIPUG00000009886, ENSIPUG00000011729, ENSIPUG00000011745, ENSIPUG00000013789, ENSIPUG00000014223, ENSIPUG00000017504, ENSIPUG00000020847, ENSIPUG00000021729, ENSIPUG00000023469, ENSIPUG00000024526, ENSIPUG00000005727, ENSIPUG00000016679, ENSIPUG00000017081, ENSIPUG00000022359, ENSIPUG00000008838, ENSIPUG00000010809, ENSIPUG00000013233, ENSIPUG00000022985, ENSIPUG00000003705, ENSIPUG00000003792, ENSIPUG00000004945, ENSIPUG00000007448, ENSIPUG00000014218, ENSIPUG00000001962, ENSIPUG00000002423, ENSIPUG00000010154, ENSIPUG00000024312, ENSIPUG00000024671, ENSIPUG00000005018, ENSIPUG00000005522, ENSIPUG00000001348, ENSIPUG00000024654, ENSIPUG00000024944, ENSIPUG00000013180, ENSIPUG00000001062, ENSIPUG00000007886, ENSIPUG00000008571, ENSIPUG00000010995, ENSIPUG00000023124, ENSIPUG00000002647, ENSIPUG00000017255, ENSIPUG00000024423, ENSIPUG00000003715, ENSIPUG00000023560, ENSIPUG00000016904, ENSIPUG00000001867, ENSIPUG00000021332, ENSIPUG00000024380, ENSIPUG00000007231, ENSIPUG00000009504, ENSIPUG00000017765, ENSIPUG00000002518, ENSIPUG00000014161, ENSIPUG00000011847, ENSIPUG00000019876, ENSIPUG00000020377, ENSIPUG00000014467, ENSIPUG00000019570, ENSIPUG00000017367, ENSIPUG00000001383, ENSIPUG00000009074, ENSIPUG00000009127, ENSIPUG00000009162, ENSIPUG00000012197, ENSIPUG00000012627, ENSIPUG00000011190, ENSIPUG00000012896, ENSIPUG00000013685, ENSIPUG00000013706, ENSIPUG00000021135, ENSIPUG00000001120, ENSIPUG00000001134, ENSIPUG00000001375, ENSIPUG00000003020, ENSIPUG00000009765, ENSIPUG00000017460, ENSIPUG00000017554, ENSIPUG00000022972, ENSIPUG00000012514, ENSIPUG00000012596, ENSIPUG00000012663, ENSIPUG00000012681, ENSIPUG00000017942, ENSIPUG00000010379, ENSIPUG00000011688, ENSIPUG00000002834, ENSIPUG00000005762, ENSIPUG00000011497, ENSIPUG00000022172, ENSIPUG00000022192, ENSIPUG00000022361, ENSIPUG00000022375, ENSIPUG00000022384, ENSIPUG00000022961, ENSIPUG00000022965

Subsystem: Miscellaneous